# Nitrogen metabolism - Halopseudomonas pelagia
KEGG pathway hpeg00910
Organism: Halopseudomonas pelagia (Prokaryotes > Bacteria > other Gammaproteobacteria > Halopseudomonas)
Projected from a reference pathway through KEGG orthologs, so not all of it need apply to this organism.
Class: Metabolism > Energy metabolism

The biological process of the nitrogen cycle is a complex interplay among different microorganisms catalyzing different reactions, where nitrogen is found in various oxidation states ranging from +5 in nitrate to -3 in ammonia. The core nitrogen cycle involves four reduction pathways and two oxidation pathways. Nitrogen fixation is the process of reducing atmospheric molecular nitrogen to ammonia, a biologically useful reduced form incorporated into amino acids and other vital compounds. The ability of fixing atmospheric nitrogen by the nitrogenase enzyme complex is present in restricted prokaryotes (diazotrophs). The other reduction pathways are assimilatory nitrate reduction and dissimilatory nitrate reduction both for conversion to ammonia, and denitrification. Denitrification is a respiration in which nitrate or nitrite is reduced as a terminal electron acceptor under low oxygen or anoxic conditions, producing gaseous nitrogen compounds (N2, NO and N2O) to the atmosphere. The two oxidation pathways are nitrification and anaerobic ammonium oxidation (anammox). Nitrification is the oxidation of ammonia (NH3) with oxygen into nitrite followed by the oxidation of nitrite into nitrate. The first step is performed by ammonia-oxidizing microorganisms (e.g., Nitrosomonas and Nitrosococcus) and the second step by nitrite-oxidizing microorganisms (e.g., Nitrobacter). Anammox is a biochemical process of oxidizing ammonium (NH4+) into dinitrogen gas (N2) using nitrite as an electron acceptor. It occurs in the anammoxosome, a membrane bound compartment inside the cytoplasm, of anammox bacteria (e.g., Planctomycetes).

Assimilatory nitrate reduction, nitrate => ammonia (module M00531, complete in this genome)
Step 1: Nitrate <=> Nitrite. Nitrite + Acceptor + H2O <=> Nitrate + Reduced acceptor (R00798, EC 1.7.99.-). Catalysed by assimilatory nitrate reductase catalytic subunit: EAO82_10860.
Step 2: Nitrite => Ammonia. Ammonia + 3 NAD+ + 2 H2O <=> Nitrite + 3 NADH + 3 H+ (R00787, EC 1.7.1.4). Catalysed by nitrite reductase [NAD(P)H] small subunit: EAO82_10870; nitrite reductase [NAD(P)H] large subunit: EAO82_10875. Alternatively: Ammonia + 3 NADP+ + 2 H2O <=> Nitrite + 3 NADPH + 3 H+ (R00789, EC 1.7.1.4). Catalysed by nitrite reductase [NAD(P)H] small subunit: EAO82_10870; nitrite reductase [NAD(P)H] large subunit: EAO82_10875.

Further reactions
* Carbamoyl phosphate => Carbamate. ATP + Carbamate <=> ADP + Carbamoyl phosphate (R01395, EC 2.7.2.2). Catalysed by carbamate kinase: arcC (EAO82_06225).
* Ammonia => L-Glutamine. ATP + L-Glutamate + Ammonia <=> ADP + Orthophosphate + L-Glutamine (R00253, EC 6.3.1.2). Catalysed by glutamine synthetase: EAO82_20805, EAO82_20815, EAO82_12415, EAO82_03105, glnT (EAO82_04090), EAO82_04125.
* L-Glutamate <=> Ammonia. L-Glutamate + NAD+ + H2O <=> 2-Oxoglutarate + Ammonia + NADH + H+ (R00243, EC 1.4.1.2). Catalysed by glutamate dehydrogenase: EAO82_14830.
* L-Glutamate <=> Ammonia. L-Glutamate + NADP+ + H2O <=> 2-Oxoglutarate + Ammonia + NADPH + H+ (R00248, EC 1.4.1.13, 1.4.1.4). Catalysed by glutamate dehydrogenase (NADP+): EAO82_17800; glutamate synthase (NADPH) large chain: EAO82_20130; glutamate synthase (NADPH) small chain: EAO82_20125.
* L-Glutamine => L-Glutamate. 2 L-Glutamate + NADP+ <=> L-Glutamine + 2-Oxoglutarate + NADPH + H+ (R00114, EC 1.4.1.13). Catalysed by glutamate synthase (NADPH) large chain: EAO82_20130; glutamate synthase (NADPH) small chain: EAO82_20125.
* CO2 => HCO3-. HCO3- + H+ <=> CO2 + H2O (R10092, EC 4.2.1.1). Catalysed by carbonic anhydrase: EAO82_02225, EAO82_05030.
* 2-Nitropropane => Nitrite. Ethylnitronate + Oxygen + Reduced FMN <=> Acetaldehyde + Nitrite + FMN + H2O (R00025, EC 1.13.12.16). Catalysed by nitronate monooxygenase: EAO82_01845, EAO82_03800.
* Formamide => Ammonia + Formate. Formamide + H2O <=> Formate + Ammonia (R00524, EC 3.5.1.49). Catalysed by formamidase: EAO82_03335.

Other genes on the map
* EAO82_10885: NarK/NasA family nitrate transporter [K02575]
* EAO82_15000: nitrate ABC transporter substrate-binding protein [K15576]
* ntrB (EAO82_14995): nitrate ABC transporter, permease protein [K15577]
* EAO82_14990: ABC transporter ATP-binding protein [K15578; EC 7.3.2.4]

Modules complete in this genome
* Assimilatory nitrate reduction, nitrate => ammonia (M00531)
